MapMan bin: Protein biosynthesis > ribosome biogenesis > small ribosomal subunit (SSU) > SSU processome > pre-40S ribosomal subunit nuclear assembly > UtpA module
Species: Oryza alta
Database: MapMan bin assignment (PLAZA 5.0)
Identifier: 17.1.3.2.1.2
Parent bin: Protein biosynthesis > ribosome biogenesis > small ribosomal subunit (SSU) > SSU processome > pre-40S ribosomal subunit nuclear assembly
Child terms with annotated genes: Protein biosynthesis > ribosome biogenesis > small ribosomal subunit (SSU) > SSU processome > pre-40S ribosomal subunit nuclear assembly > UtpA module > assembly factor (UTP4/PCN) (2); Protein biosynthesis > ribosome biogenesis > small ribosomal subunit (SSU) > SSU processome > pre-40S ribosomal subunit nuclear assembly > UtpA module > assembly factor (UTP10) (2); Protein biosynthesis > ribosome biogenesis > small ribosomal subunit (SSU) > SSU processome > pre-40S ribosomal subunit nuclear assembly > UtpA module > assembly factor (SWA1) (2)

Protein biosynthesis > ribosome biogenesis > small ribosomal subunit (SSU) > SSU processome > pre-40S ribosomal subunit nuclear assembly > UtpA module > assembly factor (UTP4/PCN) (2):
GWHGAZTO026560 GWHGAZTO076447

Protein biosynthesis > ribosome biogenesis > small ribosomal subunit (SSU) > SSU processome > pre-40S ribosomal subunit nuclear assembly > UtpA module > assembly factor (UTP10) (2):
- GWHGAZTO030771
- GWHGAZTO080422

Protein biosynthesis > ribosome biogenesis > small ribosomal subunit (SSU) > SSU processome > pre-40S ribosomal subunit nuclear assembly > UtpA module > assembly factor (SWA1) (2):
GWHGAZTO042658, GWHGAZTO090322
